Metabolic network rhea_METAC of Methanosarcina acetivorans (strain ATCC 35395 / DSM 2834 / JCM 12185 / C2A): one group of reactions.

- phosphoribosylformylglycinamidine cyclo-ligase: 5-amino-1-(5-phospho-beta-D-ribosyl)imidazole + ADP + H(+) + phosphate <=> 2-formamido-N(1)-(5-O-phospho-beta-D-ribosyl)acetamidine + ATP [generic compartment 1]. Genes: purM
- asparaginyl-tRNA synthase (glutamine-hydrolyzing): L-aspartyl-tRNA(Asn) + ATP + L-glutamine + H2O <=> ADP + L-glutamate + L-Asparaginyl-tRNA(Asn) + phosphate [generic compartment 1]. Genes: gatB
- phosphoribosylformylglycinamidine synthase: N(2)-formyl-N(1)-(5-phospho-beta-D-ribosyl)glycinamide + ATP + L-glutamine + H2O <=> ADP + 2-formamido-N(1)-(5-O-phospho-beta-D-ribosyl)acetamidine + H(+) + L-glutamate + phosphate [generic compartment 1]. Genes: purQ or purL
- glutaminyl-tRNA synthase (glutamine-hydrolyzing): L-glutamyl-tRNA(Gln) + ATP + L-glutamine + H2O <=> ADP + L-glutamate + L-Glutaminyl-tRNA(Gln) + phosphate [generic compartment 1]. Genes: gatA or gatB or gatD or gatE
- tRNA(Ile)(2)-agmatinylcytidine synthase: cytidine(34) in tRNA(Ile2) + ATP + agmatine + H2O <=> 2-agmatinylcytidine(34) in tRNA(Ile2) + AMP + 2 phosphate [generic compartment 1]. Genes: MA_RS18415
- Ni-sirohydrochlorin a,c-diamide reductive cyclase: 3 AH2 + dihydrocorphinate + ATP + H2O <=> ADP + 15,17(3)-seco-F430-17(3)-acid + 3 A + phosphate [generic compartment 1]. Genes: cfbC or cfbD
- 7-cyano-7-deazaguanine synthase: ADP + H(+) + 7-cyano-7-carbaguanine + phosphate + H2O <=> ATP + NH4(+) + 7-carboxy-7-carbaguanine [generic compartment 1]. Genes: queC
- GMP synthase (glutamine-hydrolyzing): GMP + diphosphate + AMP + 2 H(+) + L-glutamate <=> XMP + ATP + L-glutamine + H2O [generic compartment 1]. Genes: MA_RS23955 or guaA
- tetrahydrosarcinapterin synthase: 5,6,7,8-tetrahydromethanopterin + ATP + L-glutamate <=> ADP + 5,6,7,8-tetrahydrosarcinapterin + H(+) + phosphate [generic compartment 1]. Genes: mptN
- NAD(+) synthase: deamido-NAD(+) + ATP + NH4(+) <=> diphosphate + NAD(+) + AMP + H(+) [generic compartment 1]. Genes: MA_RS18420
- nicotinate phosphoribosyltransferase: nicotinate beta-D-ribonucleotide + ADP + diphosphate + phosphate <=> 5-phospho-alpha-D-ribose 1-diphosphate + ATP + nicotinate + H2O [generic compartment 1]. Genes: pncB
- phosphoribosylamine--glycine ligase: N(1)-(5-phospho-beta-D-ribosyl)glycinamide + ADP + H(+) + phosphate <=> 5-phospho-beta-D-ribosylamine + ATP + glycine [generic compartment 1]. Genes: purD
- CTP synthase (glutamine hydrolyzing): UTP + ATP + NH4(+) <=> CTP + ADP + 2 H(+) + phosphate [generic compartment 1]. Genes: pyrG
- formate--phosphoribosylaminoimidazolecarboxamide ligase: 5-amino-1-(5-phospho-beta-D-ribosyl)imidazole-4-carboxamide + ATP + formate <=> 5-formamido-1-(5-phospho-D-ribosyl)imidazole-4-carboxamide + ADP + phosphate [generic compartment 1]. Genes: MA_RS01105
- CTP synthase (glutamine hydrolyzing): UTP + ATP + L-glutamine + H2O <=> CTP + ADP + 2 H(+) + L-glutamate + phosphate [generic compartment 1]. Genes: pyrG
- cobyrinate a,c-diamide synthase (glutamine-hydrolyzing): 2 ADP + Cob(II)yrinate diamide + 2 H(+) + 2 L-glutamate + 2 phosphate <=> 2 ATP + cob(II)yrinate + 2 L-glutamine + 2 H2O [generic compartment 1]. Genes: cfbB
- 3-methyl-D-ornithine--L-lysine ligase: ADP + H(+) + (3R)-3-methyl-D-ornithyl-N(6)-L-lysine + phosphate <=> L-lysine + ATP + (3R)-3-methyl-D-ornithine [generic compartment 1]. Genes: pylC
- argininosuccinate synthase: diphosphate + AMP + Argininosuccinic acid <=> L-aspartate + ATP + L-citrulline [generic compartment 1]. Genes: MA_RS11125
- Ni-sirohydrochlorin a,c-diamide synthase: 2 ADP + dihydrocorphinate + 4 H(+) + 2 L-glutamate + 2 phosphate <=> pyrrocorphinate + 2 ATP + 2 L-glutamine + 2 H2O [generic compartment 1]. Genes: cfbB
- phosphoribosylaminoimidazolesuccinocarboxamide synthase: (2S)-2-[5-amino-1-(5-phospho-beta-D-ribosyl)imidazole-4-carboxamido]succinate + ADP + 2 H(+) + phosphate <=> L-aspartate + ATP + 5-amino-1-(5-phospho-D-ribosyl)imidazole-4-carboxylate [generic compartment 1]. Genes: purC
- coenzyme F420-0:L-glutamate ligase: GDP + oxidized coenzyme F420-1 + H(+) + phosphate <=> GTP + oxidized coenzyme F420-0 + L-glutamate [generic compartment 1]. Genes: MA_RS00710
- coenzyme F420-1:gamma-L-glutamate ligase: GDP + oxidized coenzyme F420-2 + H(+) + phosphate <=> GTP + oxidized coenzyme F420-1 + L-glutamate [generic compartment 1]. Genes: MA_RS00710
- adenylosuccinate synthase: IMP + GTP + L-aspartate + 2 H(+) <=> GDP + N6-(1,2-Dicarboxyethyl)-AMP + phosphate [generic compartment 1]. Genes: MA_RS10005 or MA_RS21480
- carbamoyl-phosphate synthase (glutamine-hydrolyzing): hydrogencarbonate + 2 ATP + L-glutamine + H2O <=> 2 ADP + carbamoyl phosphate + 2 H(+) + L-glutamate + phosphate [generic compartment 1]. Genes: carA or carB
- carbamoyl-phosphate synthase (ammonia): hydrogencarbonate + 2 ATP + NH4(+) <=> 2 ADP + carbamoyl phosphate + 2 H(+) + phosphate [generic compartment 1]. Genes: carB

Group: Ligases: forming carbon-nitrogen bonds (EC 6.3)
